A KEGG organism pathway
Organism: Leptospira kobayashii (Prokaryotes > Bacteria > Spirochaetota > Leptospira)
The steps and any description are KEGG's general ones. This genome's genes are matched to them by orthology.

Reactions
Succinate semialdehyde => Succinate. Succinate semialdehyde + NAD+ + H2O <=> Succinate + NADH + H+ (R00713, EC 1.2.1.16). Catalysed by succinate-semialdehyde dehydrogenase / glutarate-semialdehyde dehydrogenase: davD (LPTSP3_g07290).
Succinate semialdehyde => Succinate. Succinate semialdehyde + NADP+ + H2O <=> Succinate + NADPH + H+ (R00714, EC 1.2.1.16, 1.2.1.79). Catalysed by succinate-semialdehyde dehydrogenase / glutarate-semialdehyde dehydrogenase: davD.
L-Glutamate <=> Ammonia + 2-Oxoglutarate. L-Glutamate + NADP+ + H2O <=> 2-Oxoglutarate + Ammonia + NADPH + H+ (R00248, EC 1.4.1.13). Catalysed by glutamate synthase (NADPH) large chain: gltB (LPTSP3_g37220); glutamate synthase (NADPH) small chain: gltD (LPTSP3_g37210).
L-Glutamine + 2-Oxoglutarate => L-Glutamate. 2 L-Glutamate + NADP+ <=> L-Glutamine + 2-Oxoglutarate + NADPH + H+ (R00114, EC 1.4.1.13). Catalysed by glutamate synthase (NADPH) large chain: gltB; glutamate synthase (NADPH) small chain: gltD.
L-Glutamate => L-Glutamine. ATP + L-Glutamate + Ammonia <=> ADP + Orthophosphate + L-Glutamine (R00253, EC 6.3.1.2). Catalysed by glutamine synthetase: glnA (LPTSP3_g13660).
L-Glutamine => Ammonia + L-Glutamate. L-Glutamine + H2O <=> L-Glutamate + Ammonia (R00256, EC 3.5.1.2, 6.3.5.5). Catalysed by glutaminase: glsA (LPTSP3_g08940); carbamoyl-phosphate synthase large subunit: carB (LPTSP3_g12230), LPTSP3_g34880; carbamoyl-phosphate synthase small subunit: carA (LPTSP3_g27410); phosphoribosylformylglycinamidine synthase subunit PurQ / glutaminase: purQ (LPTSP3_g20060).
L-Glutamine => Carbamoyl phosphate. 2 ATP + L-Glutamine + HCO3- + H2O <=> 2 ADP + Orthophosphate + L-Glutamate + Carbamoyl phosphate (R00575, EC 6.3.5.5). Catalysed by carbamoyl-phosphate synthase large subunit: carB, LPTSP3_g34880; carbamoyl-phosphate synthase small subunit: carA.
L-Glutamine => D-Glucosamine 6-phosphate. L-Glutamine + D-Fructose 6-phosphate <=> L-Glutamate + D-Glucosamine 6-phosphate (R00768, EC 2.6.1.16). Catalysed by glutamine---fructose-6-phosphate transaminase (isomerizing): glmS (LPTSP3_g30440).
L-Glutamine => 5-Phosphoribosylamine. 5-Phosphoribosylamine + Diphosphate + L-Glutamate <=> L-Glutamine + 5-Phospho-alpha-D-ribose 1-diphosphate + H2O (R01072, EC 2.4.2.14). Catalysed by amidophosphoribosyltransferase: purF (LPTSP3_g01390).
L-Aspartate <=> Oxaloacetate. L-Aspartate + 2-Oxoglutarate <=> Oxaloacetate + L-Glutamate (R00355, EC 2.6.1.1). Catalysed by aspartate aminotransferase: LPTSP3_g08710.
L-Aspartate => Oxaloacetate. L-Aspartate + H2O + Oxygen <=> Oxaloacetate + Ammonia + Hydrogen peroxide (R00357, EC 1.4.3.16). Catalysed by L-aspartate oxidase: nadB (LPTSP3_g30820).
L-Aspartate => N6-(1,2-Dicarboxyethyl)-AMP. GTP + IMP + L-Aspartate <=> GDP + Orthophosphate + N6-(1,2-Dicarboxyethyl)-AMP (R01135, EC 6.3.4.4). Catalysed by adenylosuccinate synthase: purA (LPTSP3_g20200).
N6-(1,2-Dicarboxyethyl)-AMP => Fumarate. N6-(1,2-Dicarboxyethyl)-AMP <=> Fumarate + AMP (R01083, EC 4.3.2.2). Catalysed by adenylosuccinate lyase: purB (LPTSP3_g00410).
L-Aspartate => N-Carbamoyl-L-aspartate. Carbamoyl phosphate + L-Aspartate <=> Orthophosphate + N-Carbamoyl-L-aspartate (R01397, EC 2.1.3.2). Catalysed by aspartate carbamoyltransferase catalytic subunit: pyrB (LPTSP3_g10110).
L-Aspartate => N-(L-Arginino)succinate. ATP + L-Citrulline + L-Aspartate <=> AMP + Diphosphate + N-(L-Arginino)succinate (R01954, EC 6.3.4.5). Catalysed by argininosuccinate synthase: argG (LPTSP3_g00780).
N-(L-Arginino)succinate => Fumarate. N-(L-Arginino)succinate <=> Fumarate + L-Arginine (R01086, EC 4.3.2.1). Catalysed by argininosuccinate lyase: argH (LPTSP3_g19130).

This pathway is Alanine, aspartate and glutamate metabolism - Leptospira kobayashii.
KEGG pathway lkb00250
Class: Metabolism > Amino acid metabolism
